1463165.411 (emmamglass/ProbioticsAndWomensHealth): Nitrotoluene degradation
Organism: Klebsiella quasipneumoniae
4 reactions and 7 genes.
The model file names no subsystems; reactions are grouped by the subsystem or pathway that their identifiers have in BiGG, VMH, KEGG or MetaCyc, so a group may be only a fragment of its pathway.
The model names genes by KEGG entries, such as ecls:LI67_020005. These are probably homologs, not this organism's own genes.

reaction | equation | compartment | EC | gene rule | PMID
rxn07804 | Trinitrotoluene + 2 NADPH + 2 H+ <-> 4-Hydroxylamino-2,6-dinitrotoluene + H2O + 2 NADP | cytosol | 1.-.-.- | ecls:LI67_020005 or kpnk:BN49_1978 or kqu:AVR78_13225 or kqu:AVR78_15265 or kqu:AVR78_11385 or kqu:AVR78_18995 | -
rxn07807 | 2 NADH + 2 H+ + Trinitrotoluene <-> H2O + 2 NAD + 4-Hydroxylamino-2,6-dinitrotoluene | cytosol | 1.-.-.- | ecls:LI67_020005 or kpnk:BN49_1978 or kqu:AVR78_13225 or kqu:AVR78_15265 or kqu:AVR78_11385 or kqu:AVR78_18995 | -
rxn07832 | 2 NADH + 2 H+ + Trinitrotoluene <-> 2-Hydroxylamino-4,6-dinitrotoluene + H2O + 2 NAD | cytosol | 1.-.-.- | ecls:LI67_020005 or kpnk:BN49_1978 or kqu:AVR78_13225 or kqu:AVR78_15265 or kqu:AVR78_11385 or kqu:AVR78_18995 | -
acetyl-CoA:2,4-diamino-6-nitrotoluene N-acetyltransferase | 2,4-Diamino-6-nitrotoluene + Acetyl-CoA -> 4-Acetamido-2-amino-6-nitrotoluene + CoA | cytosol | 2.3.1.5 | mfj:MFLOJ_40720 | -

Genes: ecls:LI67_020005, kpnk:BN49_1978, kqu:AVR78_13225, kqu:AVR78_15265, kqu:AVR78_11385, kqu:AVR78_18995, mfj:MFLOJ_40720